A KEGG organism pathway
Organism: Apis florea (little honeybee) (Eukaryotes > Animals > Insects > Hymenoptera)
Genes are placed on KEGG's reference pathway by orthology. The organism may not use every step.

[Reactions]
* Retinoate => all-trans-Retinoyl-beta-glucuronide. Retinoate + UDP-glucuronate <=> all-trans-Retinoyl-beta-glucuronide + UDP (R02902, EC 2.4.1.17). Catalysed by glucuronosyltransferase: 100865194, 100866154, 100867731, 100870046, 100870565, 100870733, 100870857, 100871149.
* 11-cis-Retinol => 11-cis-Retinyl palmitate. Palmitoyl-CoA + 11-cis-Retinol <=> CoA + 11-cis-Retinyl palmitate (R08381, EC 2.3.1.76). Catalysed by diacylglycerol O-acyltransferase 1: mdy (100868090).
* 9-cis-Retinol <=> 9-cis-Retinal. 9-cis-Retinol + NADP+ <=> 9-cis-Retinal + NADPH + H+ (R08383, EC 1.1.1.-). Catalysed by retinol dehydrogenase 12: 100863107, 100868261.
* Retinol <=> Retinal. Retinol + NAD+ <=> Retinal + NADH + H+ (R02124, EC 1.1.1.1, 1.1.1.105). Catalysed by S-(hydroxymethyl)glutathione dehydrogenase / alcohol dehydrogenase: Fdh (100867922); all-trans-retinol dehydrogenase (NAD+): 100865255, 100866597, 100868525, 100868644.
* Retinol => Retinyl ester. Acyl-CoA + Retinol <=> CoA + Retinyl ester (R02366, EC 2.3.1.76). Catalysed by diacylglycerol O-acyltransferase 1: mdy.
* Retinol <=> Retinyl palmitate. Palmitoyl-CoA + Retinol <=> CoA + Retinyl palmitate (R02367, EC 2.3.1.76). Catalysed by diacylglycerol O-acyltransferase 1: mdy.
* Retinol <=> Retinal. Retinol + NADP+ <=> Retinal + NADPH + H+ (R08379, EC 1.1.1.300). Catalysed by retinol dehydrogenase 12: 100863107, 100868261; retinol dehydrogenase 13: 100872355.

The pathway described above: Retinol metabolism - Apis florea (little honeybee)
KEGG pathway aflr00830
Class: Metabolism > Metabolism of cofactors and vitamins
